Organism: Rhodopseudomonas pseudopalustris. Proteins placed by automatic annotation (unreviewed entries).

Sub-pathway: glutathione from L-cysteine and L-glutamate
Step 2 of 2: glutathione synthase (EC 6.3.2.3). Genes: gshB (SAMN05444123_11653, A0A1H8X5F3)
  gamma-L-glutamyl-L-cysteine + glycine + ATP = glutathione + ADP + phosphate + H(+) [RHEA:13557]

Pathway: glutathione biosynthesis (sulfur metabolism) in Rhodopseudomonas pseudopalustris.
